Organism: Streptomyces showdoensis. Proteins placed by automatic annotation (unreviewed entries).

Member: galactokinase (EC 2.7.1.6). Genes: galK (VO63_08280, A0A2P2GSF0)
  alpha-D-galactose + ATP = alpha-D-galactose 1-phosphate + ADP + H(+) [RHEA:13553]
Member: UDP-glucose--hexose-1-phosphate uridylyltransferase (EC 2.7.7.12). Genes: VO63_08270 (A0A2P2GU77)
  alpha-D-galactose 1-phosphate + UDP-alpha-D-glucose = alpha-D-glucose 1-phosphate + UDP-alpha-D-galactose [RHEA:13989]
Member: UDP-glucose 4-epimerase (EC 5.1.3.2). Genes: VO63_08275 (A0A2P2GSF7), VO63_01460 (A0A2P2GVK5)
  UDP-alpha-D-glucose = UDP-alpha-D-galactose [RHEA:22168]

Pathway: galactose metabolism (carbohydrate metabolism) in Streptomyces showdoensis.
